A KEGG organism pathway
Organism: Phyllostomus hastatus (greater spear-nosed bat) (Eukaryotes > Animals > Mammals > Chiroptera)
Genes are placed on KEGG's reference pathway by orthology. The organism may not use every step.

Reaction sequence 1
1) Uracil <=> 5,6-Dihydrouracil. 5,6-Dihydrouracil + NADP+ <=> Uracil + NADPH + H+ (R00978, EC 1.3.1.2). Catalysed by dihydropyrimidine dehydrogenase (NADP+): DPYD (123804405).
2) 5,6-Dihydrouracil <=> 3-Ureidopropionate. 5,6-Dihydrouracil + H2O <=> 3-Ureidopropionate (R02269, EC 3.5.2.2). Catalysed by dihydropyrimidinase: DPYS (123832909).
3) 3-Ureidopropionate => beta-Alanine. 3-Ureidopropionate + H2O <=> beta-Alanine + CO2 + Ammonia (R00905, EC 3.5.1.6). Catalysed by beta-ureidopropionase: UPB1 (123806606).
4) New starting compound: Thymine <=> (R)-5,6-Dihydrothymine. (R)-5,6-Dihydrothymine + NADP+ <=> Thymine + NADPH + H+ (R01415, EC 1.3.1.2). Catalysed by dihydropyrimidine dehydrogenase (NADP+): DPYD.
5) (R)-5,6-Dihydrothymine <=> (R)-3-Ureidoisobutyrate. (R)-5,6-Dihydrothymine + H2O <=> (R)-3-Ureidoisobutyrate (R03055, EC 3.5.2.2). Catalysed by dihydropyrimidinase: DPYS.
6) (R)-3-Ureidoisobutyrate => (R)-3-Amino-2-methylpropanoate. (R)-3-Ureidoisobutyrate + H2O <=> (R)-3-Amino-2-methylpropanoate + CO2 + Ammonia (R04666, EC 3.5.1.6). Catalysed by beta-ureidopropionase: UPB1.

Reaction sequence 2
1) UDP => dUDP. dUDP + Thioredoxin disulfide + H2O <=> Thioredoxin + UDP (R02018, EC 1.17.4.1). Catalysed by ribonucleoside-diphosphate reductase subunit M1: RRM1 (123805596); ribonucleoside-diphosphate reductase subunit M2: RRM2B (123833024), RRM2 (123822580).
2) dUDP <=> dUTP. ATP + dUDP <=> ADP + dUTP (R02331, EC 2.7.4.6). Catalysed by nucleoside-diphosphate kinase: NME7 (123818385), NME3 (123807083), NME6 (123830541), 123817094, 123817095, NME4 (123825400); adenylate/nucleoside-diphosphate kinase: AK9 (123821954).
3) dUTP => dUMP. dUTP + H2O <=> dUMP + Diphosphate (R02100, EC 3.6.1.23). Catalysed by dUTP diphosphatase: DUT (123808239), 123825129, 123817871, 123817872.
4) dUMP => dTMP. dUMP + 5,10-Methylenetetrahydrofolate <=> Dihydrofolate + dTMP (R02101, EC 2.1.1.45). Catalysed by thymidylate synthase: TYMS (123826006).
5) dTMP => dTDP. ATP + dTMP <=> ADP + dTDP (R02094, EC 2.7.4.9). Catalysed by dTMP kinase: DTYMK (123823263).
6) dTDP <=> dTTP. ATP + dTDP <=> ADP + dTTP (R02093, EC 2.7.4.6). Catalysed by nucleoside-diphosphate kinase: NME7, NME3, NME6, 123817094, 123817095, NME4; adenylate/nucleoside-diphosphate kinase: AK9.

Reaction sequence 3
1) UMP <=> UDP. ATP + UMP <=> ADP + UDP (R00158, EC 2.7.4.14). Catalysed by UMP-CMP kinase: CMPK1 (123831400); UMP-CMP kinase 2, mitochondrial: CMPK2 (123822474).
2) UDP <=> UTP. ATP + UDP <=> ADP + UTP (R00156, EC 2.7.4.6). Catalysed by nucleoside-diphosphate kinase: NME7, NME3, NME6, 123817094, 123817095, NME4; adenylate/nucleoside-diphosphate kinase: AK9.
3) UTP => CTP. ATP + UTP + Ammonia <=> ADP + Orthophosphate + CTP (R00571, EC 6.3.4.2). Catalysed by CTP synthase: CTPS2 (123830122), CTPS1 (123832285). Alternatively: ATP + UTP + L-Glutamine + H2O <=> ADP + Orthophosphate + CTP + L-Glutamate (R00573, EC 6.3.4.2). Catalysed by CTP synthase: CTPS2, CTPS1.
4) CTP <=> CDP. ATP + CDP <=> ADP + CTP (R00570, EC 2.7.4.6). Catalysed by nucleoside-diphosphate kinase: NME7, NME3, NME6, 123817094, 123817095, NME4; adenylate/nucleoside-diphosphate kinase: AK9.

Reaction sequence 4
1) ADP => dADP. dADP + Thioredoxin disulfide + H2O <=> Thioredoxin + ADP (R02017, EC 1.17.4.1). Catalysed by ribonucleoside-diphosphate reductase subunit M1: RRM1; ribonucleoside-diphosphate reductase subunit M2: RRM2B, RRM2.
2) dADP => dATP. ATP + dADP <=> ADP + dATP (R01137, EC 2.7.4.6). Catalysed by nucleoside-diphosphate kinase: NME7, NME3, NME6, 123817094, 123817095, NME4; adenylate/nucleoside-diphosphate kinase: AK9.
3) New starting compound: GDP => dGDP. dGDP + Thioredoxin disulfide + H2O <=> GDP + Thioredoxin (R02019, EC 1.17.4.1). Catalysed by ribonucleoside-diphosphate reductase subunit M1: RRM1; ribonucleoside-diphosphate reductase subunit M2: RRM2B, RRM2.
4) dGDP => dGTP. ATP + dGDP <=> ADP + dGTP (R01857, EC 2.7.4.6). Catalysed by nucleoside-diphosphate kinase: NME7, NME3, NME6, 123817094, 123817095, NME4; adenylate/nucleoside-diphosphate kinase: AK9.
5) New starting compound: CDP => dCDP. dCDP + Thioredoxin disulfide + H2O <=> Thioredoxin + CDP (R02024, EC 1.17.4.1). Catalysed by ribonucleoside-diphosphate reductase subunit M1: RRM1; ribonucleoside-diphosphate reductase subunit M2: RRM2B, RRM2.
6) dCDP <=> dCTP. ATP + dCDP <=> ADP + dCTP (R02326, EC 2.7.4.6). Catalysed by nucleoside-diphosphate kinase: NME7, NME3, NME6, 123817094, 123817095, NME4; adenylate/nucleoside-diphosphate kinase: AK9.
7) New starting compound: UDP => dUDP. Reaction R02018 (RRM1, RRM2B, RRM2), as in step 1 of reaction sequence 2.
8) dUDP <=> dUTP. Reaction R02331 (NME7, NME3, NME6, 123817094, 123817095, NME4, AK9), as in step 2 of reaction sequence 2.

Reaction sequence 5
1) L-Glutamine => Carbamoyl phosphate. 2 ATP + L-Glutamine + HCO3- + H2O <=> 2 ADP + Orthophosphate + L-Glutamate + Carbamoyl phosphate (R00575, EC 6.3.5.5). Catalysed by carbamoyl-phosphate synthase / aspartate carbamoyltransferase / dihydroorotase: CAD (123822469).
2) Carbamoyl phosphate => N-Carbamoyl-L-aspartate. Carbamoyl phosphate + L-Aspartate <=> Orthophosphate + N-Carbamoyl-L-aspartate (R01397, EC 2.1.3.2). Catalysed by carbamoyl-phosphate synthase / aspartate carbamoyltransferase / dihydroorotase: CAD.
3) N-Carbamoyl-L-aspartate <=> (S)-Dihydroorotate. (S)-Dihydroorotate + H2O <=> N-Carbamoyl-L-aspartate (R01993, EC 3.5.2.3). Catalysed by carbamoyl-phosphate synthase / aspartate carbamoyltransferase / dihydroorotase: CAD.
4) (S)-Dihydroorotate <=> Orotate. (S)-Dihydroorotate + Quinone <=> Orotate + Hydroquinone (R01868, EC 1.3.5.2). Catalysed by dihydroorotate dehydrogenase: DHODH (123805927).
5) Orotate + 5-Phospho-alpha-D-ribose 1-diphosphate <=> Orotidine 5'-phosphate. Orotidine 5'-phosphate + Diphosphate <=> Orotate + 5-Phospho-alpha-D-ribose 1-diphosphate (R01870, EC 2.4.2.10). Catalysed by uridine monophosphate synthetase: UMPS (123827055).
6) Orotidine 5'-phosphate => UMP. Orotidine 5'-phosphate <=> UMP + CO2 (R00965, EC 4.1.1.23). Catalysed by uridine monophosphate synthetase: UMPS.

Further reactions
  UMP => Uridine. UMP + H2O <=> Uridine + Orthophosphate (R00963, EC 3.1.3.5). Catalysed by 5'-nucleotidase: NT5C2 (123828691), NT5C1B (123822466), NT5M (123809358), NT5C (123817071), NT5C1A (123831873); 5'-nucleotidase: NT5E (123821485).
  Uridine => UMP. ATP + Uridine <=> ADP + UMP (R00964, EC 2.7.1.48). Catalysed by uridine kinase: UCK2 (123818376), 123819061, UCKL1 (123815006), UCK1 (123823429).
  Uridine => UMP. UTP + Uridine <=> UDP + UMP (R00967). Catalysed by uridine kinase: UCK2, 123819061, UCKL1, UCK1.
  Uridine => UMP. GTP + Uridine <=> GDP + UMP (R00968, EC 2.7.1.48). Catalysed by uridine kinase: UCK2, 123819061, UCKL1, UCK1.
  Uridine => UMP. ITP + Uridine <=> IDP + UMP (R00970). Catalysed by uridine kinase: UCK2, 123819061, UCKL1, UCK1.
  Uridine <=> Uracil. Uridine + Orthophosphate <=> Uracil + alpha-D-Ribose 1-phosphate (R01876, EC 2.4.2.3). Catalysed by uridine phosphorylase: UPP1 (123811423), UPP2 (123817737).
  Uridine => UMP. dGTP + Uridine <=> dGDP + UMP (R01880). Catalysed by uridine kinase: UCK2, 123819061, UCKL1, UCK1.
  Uridine => UMP. dTTP + Uridine <=> dTDP + UMP (R02097). Catalysed by uridine kinase: UCK2, 123819061, UCKL1, UCK1.
  Uridine => UMP. dCTP + Uridine <=> dCDP + UMP (R02327). Catalysed by uridine kinase: UCK2, 123819061, UCKL1, UCK1.
  Uridine => UMP. dUTP + Uridine <=> dUDP + UMP (R02332). Catalysed by uridine kinase: UCK2, 123819061, UCKL1, UCK1.
  UDP => UMP. UDP + H2O <=> UMP + Orthophosphate (R00155, EC 3.6.1.5, 3.6.1.6). Catalysed by apyrase: ENTPD1 (123828879), ENTPD8 (123823442), ENTPD3 (123830567); ectonucleoside triphosphate diphosphohydrolase 5/6: ENTPD6 (123814716), ENTPD5 (123807966); soluble calcium-activated nucleotidase 1: CANT1 (123816742); ectonucleoside triphosphate diphosphohydrolase 4: ENTPD4 (123828225).
  dUMP => dUDP. ATP + dUMP <=> ADP + dUDP (R02098, EC 2.7.4.9). Catalysed by dTMP kinase: DTYMK.
  dUMP => Deoxyuridine. dUMP + H2O <=> Deoxyuridine + Orthophosphate (R02102, EC 3.1.3.5, 3.1.3.89). Catalysed by 5'-nucleotidase: NT5C2, NT5C1B, NT5M, NT5C, NT5C1A; 5'-deoxynucleotidase: HDDC2 (123821285); 5'-nucleotidase: NT5E.
  Deoxyuridine => dUMP. ATP + Deoxyuridine <=> ADP + dUMP (R02099, EC 2.7.1.21). Catalysed by thymidine kinase: TK2 (123806028), TK1 (123816751).
  Deoxyuridine <=> Uracil. Deoxyuridine + Orthophosphate <=> Uracil + 2-Deoxy-D-ribose 1-phosphate (R02484, EC 2.4.2.3, 2.4.2.4). Catalysed by uridine phosphorylase: UPP1, UPP2; thymidine phosphorylase: TYMP (123816030).
  dTMP => Thymidine. dTMP + H2O <=> Thymidine + Orthophosphate (R01569, EC 3.1.3.5, 3.1.3.89). Catalysed by 5'-nucleotidase: NT5C2, NT5C1B, NT5M, NT5C, NT5C1A; 5'-deoxynucleotidase: HDDC2; 5'-nucleotidase: NT5E.
  Thymidine => dTMP. ATP + Thymidine <=> ADP + dTMP (R01567, EC 2.7.1.21). Catalysed by thymidine kinase: TK2, TK1.
  Thymidine <=> Thymine + 2-Deoxy-D-ribose 1-phosphate. Thymidine + Orthophosphate <=> Thymine + 2-Deoxy-D-ribose 1-phosphate (R01570, EC 2.4.2.4). Catalysed by thymidine phosphorylase: TYMP.
  dTDP => dTMP. dTDP + H2O <=> dTMP + Orthophosphate (R02092, EC 3.6.1.5). Catalysed by apyrase: ENTPD1, ENTPD8, ENTPD3.
  dTTP => dTDP. dTTP + H2O <=> dTDP + Orthophosphate (R02095, EC 3.6.1.5). Catalysed by apyrase: ENTPD1, ENTPD8, ENTPD3.
  dTTP => dTMP. dTTP + H2O <=> dTMP + Diphosphate (R11323, EC 3.6.1.9, 3.6.1.-). Catalysed by ectonucleotide pyrophosphatase/phosphodiesterase family member 1/3: ENPP1 (123821475), ENPP3 (123821634); putative bifunctional nucleoside triphosphate pyrophosphatase / methyltransferase: 123829977, 123829978, 123829979, 123829980, 123829989, 123829990, 123829991, 123829992.
  UTP => UDP. UTP + H2O <=> UDP + Orthophosphate (R00159, EC 3.6.1.5). Catalysed by apyrase: ENTPD1, ENTPD8, ENTPD3.
  UTP => UMP. UTP + H2O <=> UMP + Diphosphate (R00662, EC 3.6.1.9, 3.6.1.-). Catalysed by ectonucleotide pyrophosphatase/phosphodiesterase family member 1/3: ENPP1, ENPP3; putative bifunctional nucleoside triphosphate pyrophosphatase / methyltransferase: 123829977, 123829978, 123829979, 123829980, 123829989, 123829990, 123829991, 123829992.
  CTP => CMP. CTP + H2O <=> CMP + Diphosphate (R00515, EC 3.6.1.9, 3.6.1.-). Catalysed by ectonucleotide pyrophosphatase/phosphodiesterase family member 1/3: ENPP1, ENPP3; putative bifunctional nucleoside triphosphate pyrophosphatase / methyltransferase: 123829977, 123829978, 123829979, 123829980, 123829989, 123829990, 123829991, 123829992.
  Cytidine => CMP. ATP + Cytidine <=> ADP + CMP (R00513, EC 2.7.1.48). Catalysed by uridine kinase: UCK2, 123819061, UCKL1, UCK1.
  CMP => Cytidine. CMP + H2O <=> Cytidine + Orthophosphate (R00511, EC 3.1.3.5, 3.1.3.91). Catalysed by 5'-nucleotidase: NT5C2, NT5C1B, NT5M, NT5C, NT5C1A; 5'-nucleotidase: NT5E; 7-methylguanosine nucleotidase: NT5C3A (123812104), NT5C3B (123817361).
  Cytidine => CMP. UTP + Cytidine <=> UDP + CMP (R00516). Catalysed by uridine kinase: UCK2, 123819061, UCKL1, UCK1.
  CMP <=> CDP. ATP + CMP <=> ADP + CDP (R00512, EC 2.7.4.14). Catalysed by UMP-CMP kinase: CMPK1; UMP-CMP kinase 2, mitochondrial: CMPK2.
  CDP => CMP. CDP + H2O <=> CMP + Orthophosphate (R00514, EC 3.6.1.5). Catalysed by apyrase: ENTPD1, ENTPD8, ENTPD3.
  dCTP => dCMP. dCTP + H2O <=> dCMP + Diphosphate (R01668, EC 3.6.1.12). Catalysed by dCTP diphosphatase: 123825448, 123825498.
  dCMP => dUMP. dCMP + H2O <=> dUMP + Ammonia (R01663, EC 3.5.4.12). Catalysed by dCMP deaminase: DCTD (123807495).
  dCMP => Deoxycytidine. dCMP + H2O <=> Deoxycytidine + Orthophosphate (R01664, EC 3.1.3.5, 3.1.3.89). Catalysed by 5'-nucleotidase: NT5C2, NT5C1B, NT5M, NT5C, NT5C1A; 5'-deoxynucleotidase: HDDC2; 5'-nucleotidase: NT5E.
  Deoxycytidine => dCMP. ATP + Deoxycytidine <=> ADP + dCMP (R01666, EC 2.7.1.74). Catalysed by deoxycitidine/deoxyadenosine/deoxyguanosine kinase: DCK (123831219).
  dCMP <=> dCDP. ATP + dCMP <=> ADP + dCDP (R01665, EC 2.7.4.14). Catalysed by UMP-CMP kinase: CMPK1; UMP-CMP kinase 2, mitochondrial: CMPK2.
  2'-Deoxy-5-hydroxymethylcytidine-5'-diphosphate => 2'-Deoxy-5-hydroxymethylcytidine-5'-triphosphate. 2'-Deoxy-5-hydroxymethylcytidine-5'-diphosphate + ATP <=> 2'-Deoxy-5-hydroxymethylcytidine-5'-triphosphate + ADP (R00139, EC 2.7.4.6). Catalysed by nucleoside-diphosphate kinase: NME7, NME3, NME6, 123817094, 123817095, NME4.
  Deoxycytidine => Deoxyuridine. Deoxycytidine + H2O <=> Deoxyuridine + Ammonia (R02485, EC 3.5.4.5). Catalysed by cytidine deaminase: CDA (123832306).
  Cytidine => CMP. GTP + Cytidine <=> GDP + CMP (R00517, EC 2.7.1.48). Catalysed by uridine kinase: UCK2, 123819061, UCKL1, UCK1.
  Cytidine => CMP. dATP + Cytidine <=> dADP + CMP (R01548). Catalysed by uridine kinase: UCK2, 123819061, UCKL1, UCK1.
  Cytidine => Uridine. Cytidine + H2O <=> Uridine + Ammonia (R01878, EC 3.5.4.5). Catalysed by cytidine deaminase: CDA.
  Cytidine => CMP. dGTP + Cytidine <=> dGDP + CMP (R02091). Catalysed by uridine kinase: UCK2, 123819061, UCKL1, UCK1.
  Cytidine => CMP. dCTP + Cytidine <=> dCDP + CMP (R02371). Catalysed by uridine kinase: UCK2, 123819061, UCKL1, UCK1.
  Cytidine => CMP. dUTP + Cytidine <=> dUDP + CMP (R02372). Catalysed by uridine kinase: UCK2, 123819061, UCKL1, UCK1.
  CTP => CDP. CTP + H2O <=> CDP + Orthophosphate (R00569, EC 3.6.1.5). Catalysed by apyrase: ENTPD1, ENTPD8, ENTPD3.
  P1,P4-Bis(5'-uridyl) tetraphosphate => UTP. P1,P4-Bis(5'-uridyl) tetraphosphate + H2O <=> UTP + UMP (R00969, EC 3.6.1.17). Catalysed by bis(5'-nucleosidyl)-tetraphosphatase: NUDT2 (123820020).

Compounds on the reference map, across all species
UDP; DNA; RNA; CMP; CTP; L-Glutamine; UTP; Urea; beta-Alanine; UMP; Uracil; CDP; 5-Phospho-alpha-D-ribose 1-diphosphate; Carbamoyl phosphate; Thymine; Thymidine; 3-Oxopropanoate; dCMP; Orotate; Uridine; (S)-Dihydroorotate; dTDP; dTMP; dUMP; Cytosine; Malonate; 5,6-Dihydrouracil; N-Carbamoyl-L-aspartate; dCTP; dTTP; dUTP; Cytidine; Deoxyuridine; 2-Deoxy-D-ribose 1-phosphate; dCDP; Barbiturate; Deoxycytidine; 3',5'-Cyclic CMP; 3-Hydroxypropanoate; Orotidine 5'-phosphate; Pseudouridine 5'-phosphate; (R)-3-Amino-2-methylpropanoate; dUDP; 3'-UMP; Carbamate; Pseudouridine; Methylmalonate; 2',3'-Cyclic CMP; 2',3'-Cyclic UMP; 5-Methylcytosine; 3-Ureidopropionate; 5-Hydroxymethyldeoxycytidylate; 5-Methylbarbiturate; 3'-CMP; P1,P4-Bis(5'-uridyl) tetraphosphate; 2'-Deoxy-5-hydroxymethylcytidine-5'-diphosphate; 2'-Deoxy-5-hydroxymethylcytidine-5'-triphosphate; 3-Oxo-3-ureidopropanoate; (Z)-3-Ureidoacrylate peracid; (Z)-3-Peroxyaminoacrylate; Aminoacrylate; Ureidoacrylate; 3-Oxo-3-ureidoisobutyrate; (R)-5,6-Dihydrothymine; (R)-3-Ureidoisobutyrate; 3',5'-Cyclic UMP

The pathway described above: Pyrimidine metabolism - Phyllostomus hastatus (greater spear-nosed bat)
KEGG pathway phas00240
Class: Metabolism > Nucleotide metabolism

Modules complete in this genome
  Pyrimidine degradation, uracil => beta-alanine, thymine => 3-aminoisobutanoate (M00046)
  Pyrimidine ribonucleotide biosynthesis, UMP => UDP/UTP,CDP/CTP (M00052)
  Deoxyribonucleotide biosynthesis, ADP/GDP/CDP/UDP => dATP/dGTP/dCTP/dUTP (M00053)
  Pyrimidine deoxyribonucleotide biosynthesis, UDP => dTTP (M00938)

Related pathways
  Pentose phosphate pathway; Arginine biosynthesis; Alanine, aspartate and glutamate metabolism; Valine, leucine and isoleucine degradation; beta-Alanine metabolism
